Glutathione metabolism in Aliarcobacter butzleri RM4018

Class: Sulfur metabolism. Proteins placed by automatic annotation (unreviewed entries).

Member: gamma-glutamyltransferase (EC 2.3.2.2); glutathione gamma-glutamate hydrolase (EC 3.4.19.13). Genes: ggt (Abu_0961, A8ETE7)
  an N-terminal (5-L-glutamyl)-[peptide] + an alpha-amino acid = 5-L-glutamyl amino acid + an N-terminal L-alpha-aminoacyl-[peptide] [RHEA:23904]
  an S-substituted glutathione + H2O = an S-substituted L-cysteinylglycine + L-glutamate [RHEA:59468]
  glutathione + H2O = L-cysteinylglycine + L-glutamate [RHEA:28807]
